Carbohydrate-active enzymes of one genome, by CAZy family (locus or protein name [GenBank protein]).
Glycoside Hydrolases (GH) in 33 proteins; GlycosylTransferases (GT) in 48 proteins; Polysaccharide Lyases (PL) in 2 proteins; Carbohydrate Esterases (CE) in 9 proteins; Carbohydrate-Binding Modules (CBM) in 15 proteins

GH2 (1): SH248x_000175 [XZE47182.1]
GH5 (3): SH248x_000038 [XZE47049.1]; SH248x_000825 [XZE47800.1]; SH248x_001713 [XZE48653.1]
GH10 (2): SH248x_000278 [XZE47282.1]; SH248x_004024 [XZE50904.1]
GH13 (2): SH248x_002786 [XZE49693.1]; SH248x_002168 [XZE49097.1]
GH33 (2): SH248x_003478 [XZE50374.1]; SH248x_002210 [XZE49138.1]
GH43 (1): SH248x_000788 [XZE47766.1]
GH43+CBM66 (1): SH248x_001181 [XZE48134.1]
GH57 (1): SH248x_003552 [XZE50446.1]
GH62 (1): SH248x_003584 [XZE50478.1]
GH76 (1): SH248x_003721 [XZE50613.1]
GH158 (1): SH248x_002054 [XZE48988.1]
GH165 (1): SH248x_002209 [XZE49137.1]
GH176 (1): SH248x_002563 [XZE49481.1]
GH177 (3): SH248x_002174 [XZE51291.1]; SH248x_003042 [XZE49946.1]; SH248x_001638 [XZE48580.1]
GH186 (1): SH248x_001986 [XZE48920.1]
GHnc (6): SH248x_000783 [XZE47761.1]; SH248x_002896 [XZE49802.1]; SH248x_000871 [XZE47844.1]; SH248x_002347 (fragment) [XZE49267.1]; SH248x_003960 [XZE50840.1]; SH248x_004189 [XZE51066.1]
GT1 (3): SH248x_002254 [XZE51292.1]; SH248x_000042 [XZE47052.1]; SH248x_000858 (fragment) [XZE47832.1]
GT2 (17): SH248x_003292 [XZE50191.1]; SH248x_004359 [XZE51231.1]; SH248x_001250 [XZE48201.1]; SH248x_000597 [XZE47587.1]; SH248x_003372 [XZE50270.1]; SH248x_001257 [XZE48208.1]; SH248x_003374 [XZE50272.1]; SH248x_001018 [XZE47983.1]; SH248x_001588 [XZE48531.1]; SH248x_000485 [XZE47480.1]; SH248x_003580 (fragment) [XZE50474.1]; SH248x_003364 [XZE50262.1]; SH248x_001155 (MdoH) [XZE48108.1]; SH248x_002177 [XZE49105.1]; SH248x_000514 [XZE47507.1]; SH248x_001251 [XZE48202.1]; SH248x_003791 [XZE50682.1]
GT4 (12): SH248x_003893 [XZE51311.1]; SH248x_001587 [XZE48530.1]; SH248x_001403 [XZE48350.1]; SH248x_003508 [XZE50403.1]; SH248x_000784 [XZE47762.1]; SH248x_002564 [XZE49482.1]; SH248x_001593 [XZE48536.1]; SH248x_000142 [XZE47151.1]; SH248x_003513 [XZE50408.1]; SH248x_000223 [XZE47230.1]; SH248x_001645 [XZE48587.1]; SH248x_000111 [XZE47120.1]
GT5 (1): SH248x_003702 (GlgA) [XZE50594.1]
GT9 (2): SH248x_000224 (WaaF) [XZE47231.1]; SH248x_001243 [XZE48194.1]
GT19 (1): SH248x_003801 (LpxB) [XZE50692.1]
GT26 (1): SH248x_001585 [XZE48528.1]
GT28 (1): SH248x_001486 [XZE48431.1]
GT30 (1): SH248x_002115 [XZE49048.1]
GT35 (2): SH248x_000253 [XZE47257.1]; SH248x_000558 (GlgP) [XZE47550.1]
GT83 (1): SH248x_003393 [XZE50291.1]
GT105 (1): SH248x_000028 [XZE47039.1]
GT119 (2): SH248x_003139 [XZE50041.1]; SH248x_001487 [XZE48432.1]
GTnc (3): SH248x_002954 [XZE49860.1]; SH248x_003104 [XZE50008.1]; SH248x_001577 [XZE48521.1]
PL10 (1): SH248x_002516 (PelA) [XZE49434.1]
PLnc (1): SH248x_002227 [XZE49155.1]
CE4 (1): SH248x_004328 [XZE51200.1]
CE9 (1): SH248x_001514 (fragment) [XZE48459.1]
CE11 (1): SH248x_003087 (LpxC) [XZE49991.1]
CE12 (1): SH248x_004300 [XZE51172.1]
CE14 (1): SH248x_003652 (Bshb1) [XZE50544.1]
CE15 (1): SH248x_002247 [XZE49174.1]
CE19 (1): SH248x_002985 [XZE49891.1]
CE20 (1): SH248x_003444 [XZE50341.1]
CEnc+CBM48 (1): SH248x_000279 [XZE47283.1]
CBM32 (1): SH248x_000620 [XZE47610.1]
CBM38+GH32 (1): SH248x_003602 [XZE50495.1]
CBM48+GH13 (4): SH248x_000259 (GlgX) [XZE47263.1]; SH248x_001360 [XZE48309.1]; SH248x_003074 (GlgX) [XZE49978.1]; SH248x_003044 (GlgB) [XZE49948.1]
CBM50 (1): SH248x_002248 [XZE49175.1]
CBM50+CBM50 (1): SH248x_001406 [XZE48353.1]
CBM51 (1): SH248x_001835 [XZE48772.1]
CBM67 (1): SH248x_001419 [XZE48366.1]
CBM96 (1): SH248x_003351 [XZE50249.1]
CBMnc (2): SH248x_003466 [XZE50362.1]; SH248x_001214 [XZE48166.1]

Together, these records describe Planctomycetaceae bacterium SH248.